Protein export - Halosimplex rubrum
KEGG pathway hrr03060
Organism: Halosimplex rubrum (Prokaryotes > Archaea > Methanobacteriota > Halosimplex)
Projected from a reference pathway through KEGG orthologs, so not all of it need apply to this organism.
Class: Genetic Information Processing > Folding, sorting and degradation

The protein export is the active transport of proteins from the cytoplasm to the exterior of the cell, or to the periplasmic compartment in Gram-negative bacteria. The sec dependent pathway is the general protein export system that transports newly synthesized proteins into or across the cell membrane. The translocation channel is formed from a conserved trimeric membrane protein complex, called the Sec61/SecY complex. The twin-arginine translocation (Tat) pathway is another protein transport system that transports folded proteins in bacteria, archaea, and chloroplasts. Many Tat systems comprise three functionally different membrane proteins, TatA, TatB, and TatC, but TatA and TatE seem to have overlapping functions, with TatA having by far the more important role.

## Genes
- secY (HZS55_12850): preprotein translocase subunit SecY [K03076]
- HZS55_05020: preprotein translocase subunit SecD [K03072]
- HZS55_05025: protein translocase subunit SecF [K03074]
- ffh (HZS55_02180): signal recognition particle protein [K03106; EC 3.6.5.4]
- ffs (HZS55_12215): signal recognition particle sRNA [K01983]
- ftsY (HZS55_06940): signal recognition particle-docking protein FtsY [K03110]
- HZS55_00955: protein translocase SEC61 complex subunit gamma [K07342]
- HZS55_00840: signal recognition particle subunit SRP19/SEC65 family protein [K03105]
- HZS55_07370: AAA family ATPase [K01551; EC 7.3.2.7, 7.3.-.-]
- HZS55_21150: TRC40/GET3/ArsA family transport-energizing ATPase [K01551; EC 7.3.2.7, 7.3.-.-]
- HZS55_15990: twin-arginine translocase TatA/TatE family subunit [K03116]
- HZS55_03000: twin-arginine translocase subunit TatC [K03118]
- HZS55_03005: preprotein translocase subunit TatC [K03118]
- HZS55_03675: S26 family signal peptidase [K13280; EC 3.4.21.89]
- HZS55_06345: signal peptidase I [K13280; EC 3.4.21.89]
- HZS55_18455: signal peptidase I [K13280; EC 3.4.21.89]
